Glyoxylate cycle in Micromonospora wenchangensis

Class: Carbohydrate metabolism. Proteins placed by automatic annotation (unreviewed entries).

Sub-pathway: (S)-malate from isocitrate
Step 2 of 2: malate synthase (EC 2.3.3.9). Genes: B5D80_14035 (A0A246RLW8), B5D80_05420 (A0A246RS09)
  glyoxylate + acetyl-CoA + H2O = (S)-malate + CoA + H(+) [RHEA:18181]
